A KEGG organism pathway
Organism: Methylibium sp. Pch-M (Prokaryotes > Bacteria > Betaproteobacteria > Methylibium)
Genes are placed on KEGG's reference pathway by orthology. The organism may not use every step.
Only part of this genome's gene assignments is listed here.

Reaction sequence 1
1. UDP => dUDP. dUDP + Thioredoxin disulfide + H2O <=> Thioredoxin + UDP (R02018, EC 1.17.4.1). Catalysed by ribonucleoside-diphosphate reductase alpha chain: C1M51_05690; ribonucleoside-diphosphate reductase beta chain: C1M51_05685.
2. dUDP <=> dUTP. ATP + dUDP <=> ADP + dUTP (R02331, EC 2.7.4.6). Catalysed by nucleoside-diphosphate kinase: C1M51_17610.
3. dUTP => dUMP. dUTP + H2O <=> dUMP + Diphosphate (R02100, EC 3.6.1.23). Catalysed by dUTP diphosphatase: C1M51_15265.
4. dUMP => dTMP. dUMP + 5,10-Methylenetetrahydrofolate <=> Dihydrofolate + dTMP (R02101, EC 2.1.1.45). Catalysed by thymidylate synthase: C1M51_17355.
5. dTMP => dTDP. ATP + dTMP <=> ADP + dTDP (R02094, EC 2.7.4.9). Catalysed by dTMP kinase: C1M51_18325.
6. dTDP <=> dTTP. ATP + dTDP <=> ADP + dTTP (R02093, EC 2.7.4.6). Catalysed by nucleoside-diphosphate kinase: C1M51_17610.

Reaction sequence 2
1. UMP <=> UDP. ATP + UMP <=> ADP + UDP (R00158, EC 2.7.4.22). Catalysed by uridylate kinase: C1M51_17730.
2. UDP <=> UTP. ATP + UDP <=> ADP + UTP (R00156, EC 2.7.4.6). Catalysed by nucleoside-diphosphate kinase: C1M51_17610.
3. UTP => CTP. ATP + UTP + Ammonia <=> ADP + Orthophosphate + CTP (R00571, EC 6.3.4.2). Catalysed by CTP synthase: pyrG (C1M51_03975). Alternatively: ATP + UTP + L-Glutamine + H2O <=> ADP + Orthophosphate + CTP + L-Glutamate (R00573, EC 6.3.4.2). Catalysed by CTP synthase: pyrG.
4. CTP <=> CDP. ATP + CDP <=> ADP + CTP (R00570, EC 2.7.4.6). Catalysed by nucleoside-diphosphate kinase: C1M51_17610.

Reaction sequence 3
1. ADP => dADP. dADP + Thioredoxin disulfide + H2O <=> Thioredoxin + ADP (R02017, EC 1.17.4.1). Catalysed by ribonucleoside-diphosphate reductase alpha chain: C1M51_05690; ribonucleoside-diphosphate reductase beta chain: C1M51_05685.
2. dADP => dATP. ATP + dADP <=> ADP + dATP (R01137, EC 2.7.4.6). Catalysed by nucleoside-diphosphate kinase: C1M51_17610.
3. New starting compound: GDP => dGDP. dGDP + Thioredoxin disulfide + H2O <=> GDP + Thioredoxin (R02019, EC 1.17.4.1). Catalysed by ribonucleoside-diphosphate reductase alpha chain: C1M51_05690; ribonucleoside-diphosphate reductase beta chain: C1M51_05685.
4. dGDP => dGTP. ATP + dGDP <=> ADP + dGTP (R01857, EC 2.7.4.6). Catalysed by nucleoside-diphosphate kinase: C1M51_17610.
5. New starting compound: CDP => dCDP. dCDP + Thioredoxin disulfide + H2O <=> Thioredoxin + CDP (R02024, EC 1.17.4.1). Catalysed by ribonucleoside-diphosphate reductase alpha chain: C1M51_05690; ribonucleoside-diphosphate reductase beta chain: C1M51_05685.
6. dCDP <=> dCTP. ATP + dCDP <=> ADP + dCTP (R02326, EC 2.7.4.6). Catalysed by nucleoside-diphosphate kinase: C1M51_17610.
7. New starting compound: UDP => dUDP. Reaction R02018 (C1M51_05690, C1M51_05685), as in step 1 of reaction sequence 1.
8. dUDP <=> dUTP. Reaction R02331 (C1M51_17610), as in step 2 of reaction sequence 1.

Reaction sequence 4
1. L-Glutamine => Carbamoyl phosphate. 2 ATP + L-Glutamine + HCO3- + H2O <=> 2 ADP + Orthophosphate + L-Glutamate + Carbamoyl phosphate (R00575, EC 6.3.5.5). Catalysed by carbamoyl-phosphate synthase large subunit: carB (C1M51_01960); carbamoyl-phosphate synthase small subunit: C1M51_01965.
2. Carbamoyl phosphate => N-Carbamoyl-L-aspartate. Carbamoyl phosphate + L-Aspartate <=> Orthophosphate + N-Carbamoyl-L-aspartate (R01397, EC 2.1.3.2). Catalysed by aspartate carbamoyltransferase catalytic subunit: pyrB (C1M51_12655).
3. N-Carbamoyl-L-aspartate <=> (S)-Dihydroorotate. (S)-Dihydroorotate + H2O <=> N-Carbamoyl-L-aspartate (R01993, EC 3.5.2.3). Catalysed by dihydroorotase: C1M51_11380, C1M51_12660.
4. (S)-Dihydroorotate <=> Orotate. (S)-Dihydroorotate + Quinone <=> Orotate + Hydroquinone (R01868, EC 1.3.5.2). Catalysed by dihydroorotate dehydrogenase: C1M51_17010.
5. Orotate + 5-Phospho-alpha-D-ribose 1-diphosphate <=> Orotidine 5'-phosphate. Orotidine 5'-phosphate + Diphosphate <=> Orotate + 5-Phospho-alpha-D-ribose 1-diphosphate (R01870, EC 2.4.2.10). Catalysed by orotate phosphoribosyltransferase: C1M51_09635.
6. Orotidine 5'-phosphate => UMP. Orotidine 5'-phosphate <=> UMP + CO2 (R00965, EC 4.1.1.23). Catalysed by orotidine-5'-phosphate decarboxylase: pyrF (C1M51_08005).

Further reactions
3-Ureidopropionate => beta-Alanine. 3-Ureidopropionate + H2O <=> beta-Alanine + CO2 + Ammonia (R00905, EC 3.5.1.6). Catalysed by beta-ureidopropionase / N-carbamoyl-L-amino-acid hydrolase: uraD (C1M51_13000).
(R)-3-Ureidoisobutyrate => (R)-3-Amino-2-methylpropanoate. (R)-3-Ureidoisobutyrate + H2O <=> (R)-3-Amino-2-methylpropanoate + CO2 + Ammonia (R04666, EC 3.5.1.6). Catalysed by beta-ureidopropionase / N-carbamoyl-L-amino-acid hydrolase: uraD.
Uracil => UMP. UMP + Diphosphate <=> Uracil + 5-Phospho-alpha-D-ribose 1-diphosphate (R00966, EC 2.4.2.9). Catalysed by uracil phosphoribosyltransferase: C1M51_18475; pyrimidine operon attenuation protein / uracil phosphoribosyltransferase: C1M51_12650.
UMP => Uridine. UMP + H2O <=> Uridine + Orthophosphate (R00963, EC 3.1.3.5). Catalysed by 5'-nucleotidase: C1M51_05320; 5'/3'-nucleotidase: C1M51_02025.
dUMP => dUDP. ATP + dUMP <=> ADP + dUDP (R02098, EC 2.7.4.9). Catalysed by dTMP kinase: C1M51_18325.
dUMP => Deoxyuridine. dUMP + H2O <=> Deoxyuridine + Orthophosphate (R02102, EC 3.1.3.5). Catalysed by 5'-nucleotidase: C1M51_05320; 5'/3'-nucleotidase: C1M51_02025.
dTMP => Thymidine. dTMP + H2O <=> Thymidine + Orthophosphate (R01569, EC 3.1.3.5). Catalysed by 5'-nucleotidase: C1M51_05320; 5'/3'-nucleotidase: C1M51_02025.
CMP => Cytidine. CMP + H2O <=> Cytidine + Orthophosphate (R00511, EC 3.1.3.5). Catalysed by 5'-nucleotidase: C1M51_05320; 5'/3'-nucleotidase: C1M51_02025.
dCMP => Deoxycytidine. dCMP + H2O <=> Deoxycytidine + Orthophosphate (R01664, EC 3.1.3.5). Catalysed by 5'-nucleotidase: C1M51_05320; 5'/3'-nucleotidase: C1M51_02025.
2'-Deoxy-5-hydroxymethylcytidine-5'-diphosphate => 2'-Deoxy-5-hydroxymethylcytidine-5'-triphosphate. 2'-Deoxy-5-hydroxymethylcytidine-5'-diphosphate + ATP <=> 2'-Deoxy-5-hydroxymethylcytidine-5'-triphosphate + ADP (R00139, EC 2.7.4.6). Catalysed by nucleoside-diphosphate kinase: C1M51_17610.
dCTP => dUTP. dCTP + H2O <=> dUTP + Ammonia (R02325, EC 3.5.4.13). Catalysed by dCTP deaminase: C1M51_02270.
3'-UMP => Uridine. 3'-UMP + H2O <=> Uridine + Orthophosphate (R01877, EC 3.1.3.6). Catalysed by 5'/3'-nucleotidase: C1M51_02025.
3'-CMP => Cytidine. 3'-CMP + H2O <=> Cytidine + Orthophosphate (R02370, EC 3.1.3.6). Catalysed by 5'/3'-nucleotidase: C1M51_02025.

Name of this pathway: Pyrimidine metabolism - Methylibium sp. Pch-M
KEGG pathway metp00240
Class: Metabolism > Nucleotide metabolism

Modules complete in this genome
Pyrimidine ribonucleotide biosynthesis, UMP => UDP/UTP,CDP/CTP (M00052)
Deoxyribonucleotide biosynthesis, ADP/GDP/CDP/UDP => dATP/dGTP/dCTP/dUTP (M00053)
Pyrimidine deoxyribonucleotide biosynthesis, UDP => dTTP (M00938)
